Thymidylate biosynthesis in Candidatus Pseudothioglobus singularis PS1

Genome GCF_001281385.1 (Gammaproteobacteria); 4 of 7 orthologous groups present.

- Dcd, dCTP deaminase (COG0717; EC 3.5.4.13): W908_RS06460 (WP_053820424.1, 188 aa)
  dCTP + H2O + H(+) = dUTP + NH4(+)
- Dut2, Dimeric dUTPase (COG4508; EC 3.6.1.23): W908_RS04265 (WP_053820066.1, 216 aa)
  dUTP + H2O = dUMP + diphosphate + H(+)
- ThyA, Thymidylate synthase (COG0207; EC 2.1.1.45): W908_RS04405 (WP_053820087.1, 264 aa)
  dUMP + (6R)-5,10-methylene-5,6,7,8-tetrahydrofolate = 7,8-dihydrofolate + dTMP
- Tmk, Thymidylate kinase (COG0125; EC 2.7.4.9): W908_RS01705 (WP_053819683.1, 205 aa)
  dTMP + ATP = dTDP + ADP
Not found in this genome: NrdD (COG1328), Dut (COG0756), ThyX (COG1351)
